Catabolism of salicylate esters (SalAR Operon activation) (SMP0646729)

Organism: Escherichia coli (strain 55989 / EAEC)
Category: Metabolite Pathway / Metabolic
Propagated by homology from SMP0290493

Summary:
The salAR operon in Acinetobacter sp. strain ADP1 is a sophisticated regulatory unit that plays a crucial role in the catabolism of salicylate, a compound that can originate from sources such as ethyl salicylate. When the concentration of salicylate in the environment reaches a high level, it acts as an inducer for the regulatory protein SalR. Upon its activation, SalR binds to the promoter region of the salAR operon, initiating the transcription of its genes. This process primarily enhances the expression of salA, which encodes salicylate hydroxylase. This enzyme catalyzes the conversion of salicylate into catechol, an important metabolic intermediate. Once produced, catechol is further processed by the catBCIJFD operon, which is integral to the subsequent degradation pathway. This operon facilitates the transformation of catechol into 3-Oxoadipate , which is then broken down into succinate. Succinate is a pivotal component that enters the tricarboxylic acid (TCA) cycle, thereby contributing to the organism’s energy production. Through this metabolic route, Acinetobacter sp. strain ADP1 not only efficiently utilizes salicylate and its derivatives as carbon sources but also integrates the breakdown products into its broader energy-generating pathways. This seamless transition from salicylate to catechol and subsequently to succinate underscores the intricacy and efficiency of metabolic regulation in responses to environmental cues, illustrating the organism's ability to adapt to diverse substrates and optimize its energy yield.

Proteins:
DNA-directed RNA polymerase subunit alpha; DNA-directed RNA polymerase subunit omega; RpoA

Genes in the diagram:
leuO, EC55989_4669, zntA, rpoA, rpoZ, ubiH

Compounds and other labels in the diagram:
Catechol; NAD; NADH; Oxygen; Promoter; Protein; Salicylic acid; Water